CRISPR-Cas system in Zobellella denitrificans F13-1

Genome GCF_002407485.1 (Gammaproteobacteria); 1 of 46 orthologous groups present.

- Csa3, CRISPR-associated protein Csa3, CARF domain (COG3415): AN401_RS06080 (WP_094039961.1, 344 aa)
Not found in this genome: Cas3 (COG1203), Csm5 (COG1332), Cmr4 (COG1336), Csm3 (COG1337), Cas2 (COG1343), Cas10 (COG1353), Cmr1 (COG1367), Csm2 (COG1421), Cas4 (COG1468), Csx1 (COG1517), Cas1 (COG1518), Csm4 (COG1567), Cas6 (COG1583), Cmr6 (COG1604), Cas5 (COG1688), Cmr3 (COG1769), Cas7 (COG1857), Cas3 (COG2254), Cmr5 (COG3337), Cas9 (COG3513), Cas7 (COG3649), Csm6 (COG4006), Cas4 (COG4343), Cas6a (COG5551), Cas10d (COG5930), Cas12a (COG5931), Cas3f (COG5932), Cas5f (COG5933), Cas6e (COG5934), Cas6f (COG5935), Cas7f (COG5936), Cas8a4 (COG5937), Cas8b1 (COG5938), Cas8b2 (COG5939), Cas8b3 (COG5940), Cas8c (COG5941), Cas8e (COG5942), Cas8f (COG5943), Cas8g1 (COG5944), Csb1gr7 (COG5945), Csb5gr5 (COG5946), Csc1gr5 (COG5947), Csc2gr7 (COG5948), Cse2gr11 (COG5949), Csx10gr5 (COG5950)
